CoA synthesis in Prevotella buccalis DNF00853
Subsystem of AGORA2 Prevotella buccalis DNF00853, a genome-scale metabolic model of Prevotella buccalis DNF00853, version 2.01. It holds 6 reactions and 3 genes.
Reactions are grouped by the subsystem they have in other AGORA2 strains.

1. acyl-carrier protein synthase (ACPS1), EC 2.7.8.7
   apoprotein + CoA → acyl carrier protein + H+ + adenosine 3,5-bismonophosphate(4-)  (cytoplasm)

2. Pantothenate Kinase (PNTK), EC 2.7.1.33
   ATP + (R)-Pantothenate → D-4-Phosphopantothenate + ADP + H+  (cytoplasm)
   Genes: HMPREF2137_RS06105

3. Phosphopantothenate-Cysteine Ligase (PPNCL3), EC 6.3.2.-, 6.3.2.5
   D-4-Phosphopantothenate + ATP + L-cysteine → N-((R)-4-Phosphopantothenoyl)-L-cysteine + AMP + H+ + Diphosphate  (cytoplasm)

4. Phosphopantothenoylcysteine Decarboxylase (PPCDC), EC 4.1.1.36
   N-((R)-4-Phosphopantothenoyl)-L-cysteine + H+ → CO2 + Pantetheine 4-phosphate  (cytoplasm)

5. Phosphopantetheine Adenylyltransferase (Ec 2.7.7.3) (PTPAT)
   ATP + H+ + Pantetheine 4-phosphate → Dephospho-CoA + Diphosphate  (cytoplasm)
   Genes: HMPREF2137_RS02570

6. Dephospho Coenzyme A Kinase (DPCOAK), EC 2.7.1.24
   ATP + Dephospho-CoA → ADP + CoA + H+  (cytoplasm)
   Genes: HMPREF2137_RS04280

Genes: HMPREF2137_RS04280, HMPREF2137_RS06105, HMPREF2137_RS02570